L-threonine biosynthesis in Adlercreutzia equolifaciens subsp. celatus DSM 18785

Class: Amino-acid biosynthesis. Proteins placed by automatic annotation (unreviewed entries).

Sub-pathway: L-threonine from L-aspartate
Step 1 of 5: aspartate kinase (EC 2.7.2.4). Genes: DMP10_06050 (A0A3N0ATG4)
  L-aspartate + ATP = 4-phospho-L-aspartate + ADP [RHEA:23776]
Step 2 of 5: aspartate-semialdehyde dehydrogenase (EC 1.2.1.11). Genes: asd (DMP10_06045, A0A3N0AV10)
  L-aspartate 4-semialdehyde + phosphate + NADP(+) = 4-phospho-L-aspartate + NADPH + H(+) [RHEA:24284]
Step 3 of 5: homoserine dehydrogenase (EC 1.1.1.3). Genes: DMP10_00555 (A0A3N0B0F7)
  L-homoserine + NAD(+) = L-aspartate 4-semialdehyde + NADH + H(+) [RHEA:15757]
  L-homoserine + NADP(+) = L-aspartate 4-semialdehyde + NADPH + H(+) [RHEA:15761]
